DIMBOA-glucoside biosynthesis

Organism: Panicum virgatum
Source: SwitchgrassCyc enzyme list, placed on PMN pathways by enzyme name (computationally predicted pathway/genome database)

Reaction steps:
1. DIBOA-β-D-glucoside + dioxygen + 2-oxoglutarate => TRIBOA-β-D-glucoside + succinate + CO2 (EC 1.14.11.59; RXN-6685)
   enzyme: DIMBOA-glucoside dioxygenase, encoded by Pavir.4KG179532, Pavir.4KG062200, Pavir.5NG128640, Pavir.3NG140743, Pavir.3NG222400, Pavir.9KG281339, Pavir.9KG257900, Pavir.9KG281352, Pavir.9KG024600, Pavir.5KG059700, Pavir.4NG123100, Pavir.4NG114738
2. S-adenosyl-L-methionine + TRIBOA-β-D-glucoside => DIMBOA-β-D-glucoside + S-adenosyl-L-homocysteine + H+ (EC 2.1.1.241; RXN-6687)
   no enzyme is linked to this step in the database

Genes (12): Pavir.4KG179532, Pavir.4KG062200, Pavir.5NG128640, Pavir.3NG140743, Pavir.3NG222400, Pavir.9KG281339, Pavir.9KG257900, Pavir.9KG281352, Pavir.9KG024600, Pavir.5KG059700, Pavir.4NG123100, Pavir.4NG114738

Identifier: PWY-6950
Synonyms: DIMBOA biosynthesis
Pathway class: Phytoalexin Biosynthesis
Linked pathways: DIMBOA-β-D-glucoside -> S-adenosyl-L-methionine + DIMBOA-β-D-glucoside => H+ + HMDBOA-Glc + S-adenosyl-L-homocysteine; DIBOA-glucoside biosynthesis
Expected taxonomic range: Magnoliopsida
Expected taxonomic range: Magnoliopsida
References: PMID 18192444, 12359519, 19577780, 10804466, 12239364

Summary (from the reference record of this pathway):
General Background Benzoxazinoids were identified in the early 1960s as secondary metabolites of the grasses (including the major agricultural crops maize (Zea mays), wheat (Triticum aestivum), and rye (Secale cereale)) that function as natural pesticides and exhibit allelopathic properties [PMID 10804466]. Benzoxazinoids are synthesized in two subfamilies of the Poaceae and sporadically in single species of the dicots [PMID 19577780]. They play an important role in defense against pests such as insects, pathogenic fungi and bacteria. The most common benzoxazinoids are DIBOA and DIMBOA. Since the aglycone benzoxazinoids are autotoxic, they are stored in glucosylated forms that have reduced chemical reactivity [PMID 10804466]. The glucosides are stored in the vacuoles [PMID 12239364]. This allows the plants to store the toxic compounds in anticipation of pathogen attacks, prompting the suggestion to name these compounds "phytoanticipins". For the sythesis of DIBOA-β-D-glucoside, please see DIBOA-glucoside biosynthesis. About This Pathway While DIBOA is the main benzoxazinoid in some plants, including barley, in most other benzoxazinoid-producing plants, such as maize, DIBOA-β-D-glucoside is further converted to DIMBOA-β-D-glucoside [PMID 19577780] by a two-step hydroxylation/methylation at position C7, catalyzed by Bx6 and Bx7, respectively [PMID 18192444]. In addition, DIMBOA-β-D-glucoside has been reported to be further methylated in maize into HMDBOA-glucoside [PMID 12359519]. HMDBOA-glucoside is relatively lipophilic amongst benzoxazinoid glucosides, a property that may affect its absorption by pathogens at the site of interaction [PMID 12359519]. A number of defense reaction elicitors (chitin and chitosan fragments, heavy metal ions such as copper and jasmonic acid) have been shown to lead to the production of HDMBOA-glucoside in wheat, maize and Job's Tears plants [PMID 11314951, 12359519].
